One subsystem of EMBL GEMs Streptomyces flavovariabilis NRRL B 16367, a genome-scale metabolic model of Streptomyces flavovariabilis NRRL B 16367: 8 reactions and 8 genes.
The model file names no subsystems; reactions are grouped by the subsystem or pathway that their identifiers have in BiGG, VMH, KEGG or MetaCyc, so a group may be only a fragment of its pathway.

1. Alanine racemase, EC 5.1.1.1
   L-Alanine <=> D-Alanine  (cytosol)
   Genes: WP_031133110.1

2. L-alanine transaminase, EC 2.6.1.2
   2-Oxoglutarate + L-Alanine <=> L-Glutamate + Pyruvate  (cytosol)
   Genes: WP_031134246.1 or WP_031140891.1

3. Aspartate transaminase, EC 2.6.1.1
   2-Oxoglutarate + L-Aspartate <=> L-Glutamate + Oxaloacetate  (cytosol)
   Genes: WP_031134246.1 or WP_031136377.1 or WP_031140891.1 or WP_031141265.1 or WP_078899475.1

4. E L-alanine-alpha-keto acid aminotransferase, EC 2.6.1.12
   L-Alanine + Oxaloacetate <=> L-Aspartate + Pyruvate  (cytosol)
   Genes: WP_078899475.1

5. L-aspartate oxidase, EC 1.4.3.2
   L-Aspartate + H2O + O2 => Hydrogen peroxide + Ammonium + Oxaloacetate  (cytosol)
   Genes: WP_031140269.1

6. L-aspartase, EC 4.3.1.1
   L-Aspartate => Fumarate + Ammonium  (cytosol)
   Genes: WP_031142268.1

7. Aspartate semialdehyde dehydrogenase  irreversible, EC 1.2.1.11
   4-Phospho-L-aspartate + H+ + NADPH => L-Aspartate 4-semialdehyde + NADP+ + Phosphate  (cytosol)

8. L-asparaginase, EC 3.5.1.38
   L-Asparagine + H2O => L-Aspartate + Ammonium  (periplasm)

Genes: WP_031133110.1, WP_031134246.1, WP_031140891.1, WP_031140269.1, WP_031142268.1, WP_031136377.1, WP_031141265.1, WP_078899475.1

Subsystem: Alanine and Aspartate Metabolism